# Solute transport > primary active transport > P-type ATPase superfamily

Organism: Chenopodium quinoa
Source: MapMan bin assignment (MapMan store resource 546)

Solute transport > primary active transport > P-type ATPase superfamily > P1 family (21):
aur62013421-ra, aur62000101-ra, aur62007721-ra, aur62040482-ra, aur62017237-ra, aur62009076-ra, aur62038256-ra, aur62019277-ra, aur62010593-ra, aur62003941-ra, aur62017238-ra, aur62010134-ra, aur62003940-ra, aur62019275-ra, aur62020591-ra, aur62013126-ra, aur62017235-ra, aur62010592-ra, aur62021341-ra, aur62033256-ra, aur62042799-ra

Solute transport > primary active transport > P-type ATPase superfamily > P2 family (27):
aur62040246-ra, aur62037426-ra, aur62036019-ra, aur62037252-ra, aur62001016-ra, aur62001847-ra, aur62027427-ra, aur62031270-ra, aur62004942-ra, aur62001015-ra, aur62004000-ra, aur62032278-ra, aur62026088-ra, aur62024502-ra, aur62025642-ra, aur62037950-ra, aur62009639-ra, aur62004529-ra, aur62011966-ra, aur62029064-ra, aur62004937-ra, aur62001359-ra, aur62022726-ra, aur62022483-ra, aur62004943-ra,
aur62029065-ra, aur62033957-ra

Solute transport > primary active transport > P-type ATPase superfamily > P3 family (21):
aur62039743-ra, aur62008347-ra, aur62038881-ra, aur62023401-ra, aur62033236-ra, aur62013750-ra, aur62021319-ra, aur62031647-ra, aur62025598-ra, aur62023725-ra, aur62021750-ra, aur62043249-ra, aur62020606-ra, aur62009521-ra, aur62026984-ra, aur62033235-ra, aur62030823-ra, aur62013756-ra, aur62009063-ra, aur62021318-ra, aur62001380-ra

Solute transport > primary active transport > P-type ATPase superfamily > P4 family (22):
- aur62007764-ra
- aur62019718-ra
- aur62001515-ra
- aur62034096-ra
- aur62009854-ra
- aur62032168-ra
- aur62032107-ra
- aur62002959-ra
- aur62032108-ra
- aur62006428-ra
- aur62041052-ra
- aur62014302-ra
- aur62026497-ra
- aur62037651-ra
- aur62029779-ra
- aur62019717-ra
- aur62042419-ra
- aur62004759-ra
- aur62035487-ra
- aur62037494-ra
- aur62026302-ra
- aur62036927-ra

Solute transport > primary active transport > P-type ATPase superfamily > P5 family (2):
aur62008992-ra, aur62023309-ra

Identifier: 24.1.2
Parent bin: Solute transport > primary active transport
Child terms with annotated genes: Solute transport > primary active transport > P-type ATPase superfamily > P1 family (21); Solute transport > primary active transport > P-type ATPase superfamily > P2 family (27); Solute transport > primary active transport > P-type ATPase superfamily > P3 family (21); Solute transport > primary active transport > P-type ATPase superfamily > P4 family (22); Solute transport > primary active transport > P-type ATPase superfamily > P5 family (2)
